Pathway: Colorectal cancer - Zalophus californianus (California sea lion)
KEGG pathway zca05210
Organism: Zalophus californianus (California sea lion) (Eukaryotes > Animals > Mammals > Carnivora)
Projected from a reference pathway through KEGG orthologs, so not all of it need apply to this organism.
Class: Human Diseases > Cancer: specific types

Colorectal cancer (CRC) is the second largest cause of cancer-related deaths in Western countries. CRC arises from the colorectal epithelium as a result of the accumulation of genetic alterations in defined oncogenes and tumour suppressor genes (TSG). Two major mechanisms of genomic instability have been identified in sporadic CRC progression. The first, known as chromosomal instability (CIN), results from a series of genetic changes that involve the activation of oncogenes such as K-ras and inactivation of TSG such as p53, DCC/Smad4, and APC. The second, known as microsatellite instability (MSI), results from inactivation of the DNA mismatch repair genes MLH1 and/or MSH2 by hypermethylation of their promoter, and secondary mutation of genes with coding microsatellites, such as transforming growth factor receptor II (TGF-RII) and BAX. Hereditary syndromes have germline mutations in specific genes (mutation in the tumour suppressor gene APC on chromosome 5q in FAP, mutated DNA mismatch repair genes in HNPCC).

Interactions and regulation (reference wiring, genes placed by orthology)
* Key: -> activation, -| inhibition, => induced expression, =| repressed expression, --- binding, -+- dissociation, ..> indirect effect, -/- lost interaction, ... state change.
* GSK3B -/- CTNNB1
* CTNNB1 -> TCF7 group (TCF7, TCF7L1, TCF7L2, LEF1)
* TCF7 group => BIRC5; MYC; CCND1
* KRAS -> PIK3CB group (PIK3CB, PIK3CA, PIK3CD, PIK3R3, PIK3R2, PIK3R1); BRAF/RAF1/ARAF; RALGDS/113938139 [RALGDS]
* PIK3CB group -> AKT1/AKT3/AKT2
* AKT1/AKT3/AKT2 phosphorylates GSK3B, BAD and CASP9
* BRAF/RAF1/ARAF phosphorylates MAP2K1/MAP2K2
* MAP2K1/MAP2K2 phosphorylates MAPK1/MAPK3
* MAPK1/MAPK3 phosphorylates JUN, FOS and MYC
* MYC => CCND1
* FOS => CCND1
* JUN => CCND1
* RALGDS/113938139 [RALGDS] -> RALA/RALB/113924333 [RALA]
* RALA/RALB/113924333 [RALA] -> RAC1 group (RAC1, RAC2, RAC3, RHOA, 113919987 [RAC1], 113930801 [RHOA])
* RAC1 group -> MAPK8/MAPK10/MAPK9
* the complex of TGFBR1 + TGFBR2 -/- SMAD2/SMAD3
* SMAD2/SMAD3 --- SMAD4
* CASP3 -> DCC
* DCC -/- the complex of CASP9 + APPL1
* the complex of CASP9 + APPL1 -/- CASP3
* BAX -| BCL2
* EGF -> EGFR
* EGFR -> GRB2
* EGFR -> PIK3CB group (indirect effect)
* GRB2 -> SOS2/SOS1
* SOS2/SOS1 -> HRAS/KRAS/NRAS
* HRAS/KRAS/NRAS -> BRAF/RAF1/ARAF
* BRAF/RAF1/ARAF -> MAP2K1/MAP2K2 (phosphorylation)
* MAP2K1/MAP2K2 -> MAPK1/MAPK3 (phosphorylation)
* PIK3CB group -> Phosphatidylinositol-3,4,5-trisphosphate
* Phosphatidylinositol-3,4,5-trisphosphate -> AKT1/AKT3/AKT2
* AKT1/AKT3/AKT2 -> MTOR
* MTOR -> RPS6KB1/RPS6KB2
* PMAIP1 -| BCL2
* BCL2L11 -| BCL2
* BAD -| BCL2
* BBC3 -| BCL2
* TP53 -/- CDKN1A; GADD45A/GADD45B/GADD45G; BAX; BAK1; DDB2; POLK
* TGFA -> EGFR
* AREG -> EGFR

Genes
* PIK3CB (113917022): phosphatidylinositol 4,5-bisphosphate 3-kinase catalytic subunit beta isoform isoform X1 [K00922; EC 2.7.1.153]
* PIK3CA (113918898): phosphatidylinositol 4,5-bisphosphate 3-kinase catalytic subunit alpha isoform [K00922; EC 2.7.1.153]
* PIK3CD (113924761): phosphatidylinositol 4,5-bisphosphate 3-kinase catalytic subunit delta isoform isoform X1 [K00922; EC 2.7.1.153]
* APC2 (113916148): adenomatous polyposis coli protein 2 isoform X1 [K02085]
* APC (113928748): adenomatous polyposis coli protein isoform X1 [K02085]
* CTNNB1 (113917714): catenin beta-1 [K02105]
* AXIN1 (113932986): axin-1 isoform X1 [K02157]
* BAD (113914539): bcl2-associated agonist of cell death [K02158]
* BAX (113935677): apoptosis regulator BAX isoform X1 [K02159]
* BCL2 (113912489): apoptosis regulator Bcl-2 isoform X1 [K02161]
* CASP3 (113924509): caspase-3 isoform X1 [K02187; EC 3.4.22.56]
* TCF7 (113928407): transcription factor 7 isoform X1 [K02620]
* PIK3R3 (113911688): phosphatidylinositol 3-kinase regulatory subunit gamma isoform X1 [K02649]
* PIK3R2 (113917179): phosphatidylinositol 3-kinase regulatory subunit beta [K02649]
* PIK3R1 (113928897): phosphatidylinositol 3-kinase regulatory subunit alpha isoform X1 [K02649]
* HRAS (113914876): GTPase HRas isoform X1 [K02833]
* GSK3B (113918509): glycogen synthase kinase-3 beta isoform X1 [K03083; EC 2.7.11.26]
* SOS2 (113908972): son of sevenless homolog 2 isoform X1 [K03099]
* SOS1 (113937127): son of sevenless homolog 1 isoform X1 [K03099]
* POLK (113928435): DNA polymerase kappa isoform X1 [K03511; EC 2.7.7.7]
* EGF (113925832): pro-epidermal growth factor isoform X1 [K04357]
* EGFR (113911010): epidermal growth factor receptor isoform X1 [K04361; EC 2.7.10.1]
* GRB2 (113939579): growth factor receptor-bound protein 2 isoform X1 [K04364]
* BRAF (113911009): serine/threonine-protein kinase B-raf isoform X1 [K04365; EC 2.7.11.1]
* RAF1 (113916244): RAF proto-oncogene serine/threonine-protein kinase isoform X1 [K04366; EC 2.7.11.1]
* MAP2K1 (113908979): dual specificity mitogen-activated protein kinase kinase 1 isoform X1 [K04368; EC 2.7.12.2]
* MAP2K2 (113917006): dual specificity mitogen-activated protein kinase kinase 2 isoform X1 [K04369; EC 2.7.12.2]
* MAPK1 (113912320): mitogen-activated protein kinase 1 [K04371; EC 2.7.11.24]
* MAPK3 (113933258): mitogen-activated protein kinase 3 [K04371; EC 2.7.11.24]
* MYC (113911568): myc proto-oncogene protein isoform X1 [K04377]
* FOS (113910278): proto-oncogene c-Fos [K04379]
* AXIN2 (113908035): axin-2 isoform X1 [K04385]
* TGFBR2 (113916407): TGF-beta receptor type-2 [K04388; EC 2.7.11.30]
* 113919987: Ras-related C3 botulinum toxin substrate 1 [K04392]
* RAC1 (113932378): ras-related C3 botulinum toxin substrate 1 [K04392]
* CASP9 (113909591): LOW QUALITY PROTEIN: caspase-9 [K04399; EC 3.4.22.62]
* GADD45A (113909653): growth arrest and DNA damage-inducible protein GADD45 alpha isoform X1 [K04402]
* GADD45B (113916383): growth arrest and DNA damage-inducible protein GADD45 beta [K04402]
* GADD45G (113934058): growth arrest and DNA damage-inducible protein GADD45 gamma [K04402]
* MAPK8 (113922602): mitogen-activated protein kinase 8 isoform X1 [K04440; EC 2.7.11.24]
* MAPK10 (113925863): mitogen-activated protein kinase 10 isoform X1 [K04440; EC 2.7.11.24]
* MAPK9 (113928769): mitogen-activated protein kinase 9 isoform X1 [K04440; EC 2.7.11.24]
* JUN (113939569): transcription factor AP-1 [K04448]
* TP53 (113939587): cellular tumor antigen p53 isoform X1 [K04451]
* AKT1 (113910017): RAC-alpha serine/threonine-protein kinase isoform X1 [K04456; EC 2.7.11.1]
* AKT3 (113932035): RAC-gamma serine/threonine-protein kinase isoform X1 [K04456; EC 2.7.11.1]
* AKT2 (113935537): RAC-beta serine/threonine-protein kinase isoform X1 [K04456; EC 2.7.11.1]
* TCF7L1 (113938298): transcription factor 7-like 1 isoform X1 [K04490]
* TCF7L2 (113923025): transcription factor 7-like 2 isoform X1 [K04491]
* LEF1 (113925268): lymphoid enhancer-binding factor 1 isoform X1 [K04492]
* SMAD2 (113913242): mothers against decapentaplegic homolog 2 isoform X1 [K04500]
* SMAD4 (113912422): mothers against decapentaplegic homolog 4 isoform X1 [K04501]
* CCND1 (113914083): G1/S-specific cyclin-D1 [K04503]
* RHOA (113916294): transforming protein RhoA [K04513]
* 113930801: Ras homolog gene family, member A [K04513]
* TGFBR1 (113934484): LOW QUALITY PROTEIN: TGF-beta receptor type-1 [K04674; EC 2.7.11.30]
* RPS6KB1 (113908204): ribosomal protein S6 kinase beta-1 isoform X1 [K04688; EC 2.7.11.1]
* RPS6KB2 (113914285): ribosomal protein S6 kinase beta-2 isoform X1 [K04688; EC 2.7.11.1]
* CDKN1A (113927327): cyclin-dependent kinase inhibitor 1 [K06625]
* DCC (113913319): deleted in colorectal carcinoma [K06765]
* MTOR (113929550): serine/threonine-protein kinase mTOR isoform X1 [K07203; EC 2.7.11.1]
* KRAS (113921792): GTPase KRas isoform X1 [K07827]
* NRAS (113931879): GTPase NRas [K07828]
* RALA (113911639): Ras-related protein Ral-A [K07834]
* 113924333: Ras-related protein Ral-A [K07834]
* RALB (113920644): Ras-related protein Ral-B [K07835]
* RAC2 (113922696): ras-related C3 botulinum toxin substrate 2 isoform X1 [K07860]
* RAC3 (113908122): ras-related C3 botulinum toxin substrate 3 isoform X1 [K07861]
* BIRC5 (113908303): baculoviral IAP repeat-containing protein 5 [K08731]
* RALGDS (113934764): ral guanine nucleotide dissociation stimulator [K08732]
* 113938139: ral guanine nucleotide dissociation stimulator [K08732]
* APPL1 (113916861): DCC-interacting protein 13 alpha [K08733]
* MLH1 (113918772): DNA mismatch repair protein Mlh1 isoform X1 [K08734]
* MSH2 (113938212): DNA mismatch repair protein Msh2 [K08735]
* MSH3 (113929320): LOW QUALITY PROTEIN: DNA mismatch repair protein Msh3 [K08736]
* MSH6 (113938230): DNA mismatch repair protein Msh6 isoform X1 [K08737]
* 113911261: cytochrome c [K08738]
* 113926974: cytochrome c [K08738]
* TGFA (113938191): protransforming growth factor alpha isoform X1 [K08774]
* ARAF (113930205): serine/threonine-protein kinase A-Raf [K08845; EC 2.7.11.1]
* AREG (113925688): amphiregulin [K09782]
* PMAIP1 (113913342): phorbol-12-myristate-13-acetate-induced protein 1 [K10131]
* BBC3 (113936070): bcl-2-binding component 3 [K10132]
* DDB2 (113913864): DNA damage-binding protein 2 isoform X1 [K10140]
* TGFB1 (113936424): transforming growth factor beta-1 proprotein isoform X1 [K13375]
* TGFB2 (113932123): transforming growth factor beta-2 proprotein isoform X1 [K13376]
* TGFB3 (113910186): transforming growth factor beta-3 proprotein isoform X1 [K13377]
* BAK1 (113927365): bcl-2 homologous antagonist/killer isoform X1 [K14021]
* BCL2L11 (113937311): bcl-2-like protein 11 isoform X1 [K16341]
* SMAD3 (113909118): mothers against decapentaplegic homolog 3 isoform X1 [K23605]
